# Solute transport > channels > fluoride anion export channel (FEX)

Organism: Coffea canephora
Source: MapMan bin assignment (PLAZA 5.0)

Genes assigned to this bin (1):
- Cc06_g13570

Identifier: 24.3.16
Parent bin: Solute transport > channels
